A KEGG organism pathway
Organism: Camelus ferus (Wild Bactrian camel) (Eukaryotes > Animals > Mammals > Artiodactyla)
Genes are placed on KEGG's reference pathway by orthology. The organism may not use every step.

[Reactions]
* Succinate + Quinone => Fumarate + Hydroquinone. Quinone + Succinate <=> Hydroquinone + Fumarate (R02164, EC 1.3.5.1). Catalysed by succinate dehydrogenase (ubiquinone) flavoprotein subunit: SDHA (102523856); succinate dehydrogenase (ubiquinone) iron-sulfur subunit: SDHB (102524547); succinate dehydrogenase (ubiquinone) cytochrome b560 subunit: SDHC (102506175); succinate dehydrogenase (ubiquinone) membrane anchor subunit: SDHD (102521513).
* Ubiquinone + NADH + H+ => Ubiquinol + NAD+. Ubiquinone + NADH + H+ + 4 H+ <=> Ubiquinol + NAD+ + 4 H+ (R11945, EC 7.1.1.2). Catalysed by NADH-ubiquinone oxidoreductase chain 1: ND1 (5326219); NADH-ubiquinone oxidoreductase chain 2: ND2 (5326218); NADH-ubiquinone oxidoreductase chain 3: ND3 (5326226); NADH-ubiquinone oxidoreductase chain 4: ND4 (5326228); NADH-ubiquinone oxidoreductase chain 4L: ND4L (5326227); NADH-ubiquinone oxidoreductase chain 5: ND5 (5326229); NADH-ubiquinone oxidoreductase chain 6: ND6 (5326221); NADH dehydrogenase (ubiquinone) Fe-S protein 1: NDUFS1 (102505428); NADH dehydrogenase (ubiquinone) Fe-S protein 2: NDUFS2 (102524292); NADH dehydrogenase (ubiquinone) Fe-S protein 3: NDUFS3 (102508476); NADH dehydrogenase (ubiquinone) Fe-S protein 7: NDUFS7 (102522433); NADH dehydrogenase (ubiquinone) Fe-S protein 8: NDUFS8 (102520779); NADH dehydrogenase (ubiquinone) flavoprotein 1: NDUFV1 (102519984); NADH dehydrogenase (ubiquinone) flavoprotein 2: NDUFV2 (102522489).
* Ubiquinone + Succinate <=> Ubiquinol + Fumarate (R13223, EC 1.3.5.1). Catalysed by succinate dehydrogenase (ubiquinone) flavoprotein subunit: SDHA; succinate dehydrogenase (ubiquinone) iron-sulfur subunit: SDHB.

[Other genes on the map]
* 102517471: cytochrome b-c1 complex subunit Rieske, mitochondrial isoform X1 [K00411; EC 7.1.1.8]
* CYTB (5326230): cytochrome b [K00412]
* 102523866: ubiquinol-cytochrome c reductase cytochrome c1 subunit [K00413]
* 102514495: cytochrome b-c1 complex subunit 1, mitochondrial [K00414]
* 102515646: cytochrome b-c1 complex subunit 2, mitochondrial isoform X1 [K00415]
* 102504726: ubiquinol-cytochrome c reductase subunit 6 [K00416]
* 102511190: ubiquinol-cytochrome c reductase subunit 7 [K00417]
* 102514673: ubiquinol-cytochrome c reductase subunit 8 [K00418]
* 102520672: ubiquinol-cytochrome c reductase subunit 8 [K00418]
* 102522632: ubiquinol-cytochrome c reductase subunit 8 [K00418]
* 102523993: ubiquinol-cytochrome c reductase subunit 9 [K00419]
* 102505913: ubiquinol-cytochrome c reductase subunit 10 [K00420]
* PPA1 (102507526): inorganic pyrophosphatase [K01507; EC 3.6.1.1]
* PPA2 (102512367): inorganic pyrophosphatase 2, mitochondrial isoform X1 [K01507; EC 3.6.1.1]
* ATP4A (102505116): LOW QUALITY PROTEIN: potassium-transporting ATPase alpha chain 1 [K01542; EC 7.2.2.19]
* ATP4B (102520241): potassium-transporting ATPase subunit beta isoform X1 [K01543; EC 7.2.2.19]
* ATP12A (102505590): potassium-transporting ATPase alpha chain 2 [K01544; EC 7.2.2.19]
* ATP8 (5326223): ATP synthase F0 subunit 8 [K02125]
* ATP6 (5326225): ATP synthase F0 subunit 6 [K02126]
* ATP5PB (102515424): ATP synthase F(0) complex subunit B1, mitochondrial [K02127]
* ATP5MC2 (102508921): ATP synthase F(0) complex subunit C2, mitochondrial [K02128]
* ATP5MC1 (102512003): ATP synthase F(0) complex subunit C1, mitochondrial [K02128]
* ATP5MC3 (102512235): ATP synthase F(0) complex subunit C3, mitochondrial [K02128]
* ATP5ME (106728801): F-type H+-transporting ATPase subunit e [K02129]
* ATP5MF (102513440): F-type H+-transporting ATPase subunit f [K02130]
* ATP5PF (102506489): ATP synthase-coupling factor 6, mitochondrial [K02131]
* ATP5F1A (102514229): ATP synthase subunit alpha, mitochondrial [K02132]
* ATP5F1B (102513074): ATP synthase subunit beta, mitochondrial [K02133; EC 7.1.2.2]
* ATP5F1D (102517399): ATP synthase subunit delta, mitochondrial [K02134]
* ATP5F1E (116657863): ATP synthase subunit epsilon, mitochondrial [K02135]
* ATP5F1C (102505103): ATP synthase subunit gamma, mitochondrial isoform X1 [K02136]
* 102507559: F-type H+-transporting ATPase subunit O [K02137]
* ATP5PO (102515952): LOW QUALITY PROTEIN: ATP synthase subunit O, mitochondrial [K02137]
* ATP5PD (102518323): ATP synthase subunit d, mitochondrial [K02138]
* ATP5MG (102518070): F-type H+-transporting ATPase subunit g [K02140]
* ATP6V1H (102514182): LOW QUALITY PROTEIN: V-type proton ATPase subunit H [K02144]
* ATP6V1A (102523779): V-type proton ATPase catalytic subunit A [K02145; EC 7.1.2.2]
* ATP6V0D1 (102505274): V-type proton ATPase subunit d 1 [K02146]
* ATP6V0D2 (102509234): LOW QUALITY PROTEIN: V-type proton ATPase subunit d 2 [K02146]
* ATP6V1B1 (102508007): V-type proton ATPase subunit B, kidney isoform isoform X1 [K02147]
* ATP6V1B2 (102519938): V-type proton ATPase subunit B, brain isoform [K02147]
* ATP6V1C2 (102511673): V-type proton ATPase subunit C 2 isoform X1 [K02148]
* ATP6V1C1 (102518889): V-type proton ATPase subunit C 1 [K02148]
* ATP6V1D (102518855): V-type proton ATPase subunit D [K02149]
* ATP6V1E1 (102510520): V-type proton ATPase subunit E 1 [K02150]
* ATP6V1E2 (106729767): V-type proton ATPase subunit E 2 [K02150]
* ATP6V1F (102522053): V-type proton ATPase subunit F [K02151]
* ATP6V1G2 (102509813): V-type proton ATPase subunit G 2 [K02152]
* ATP6V1G1 (102524190): V-type proton ATPase subunit G 1 [K02152]
* ATP6V0E2 (102506842): V-type proton ATPase subunit e 2 [K02153]
* ATP6V0A1 (102519197): V-type proton ATPase 116 kDa subunit a isoform X1 [K02154]
* ATP6V0A4 (102520369): V-type proton ATPase 116 kDa subunit a [K02154]
* TCIRG1 (102520543): V-type proton ATPase 116 kDa subunit a [K02154]
* ATP6V0A2 (102523048): V-type proton ATPase 116 kDa subunit a isoform X1 [K02154]
* ATP6V0C (102512552): V-type proton ATPase 16 kDa proteolipid subunit isoform X1 [K02155]
* COX1 (5326222): cytochrome c oxidase subunit I [K02256; EC 7.1.1.9]
* 102512561: LOW QUALITY PROTEIN: protoheme IX farnesyltransferase, mitochondrial [K02257; EC 2.5.1.141]
* 102515739: cytochrome c oxidase assembly protein subunit 11 [K02258]
* COX15 (102504084): cytochrome c oxidase assembly protein COX15 homolog [K02259; EC 1.17.99.9]
* 106730356: cytochrome c oxidase assembly protein subunit 17 [K02260]
* COX2 (5326224): cytochrome c oxidase subunit II [K02261]
* COX3 (5326220): cytochrome c oxidase subunit III [K02262]
* 102504739: cytochrome c oxidase subunit 4 [K02263]
* 102506135: cytochrome c oxidase subunit 4 [K02263]
* 102514933: cytochrome c oxidase subunit 4 [K02263]
* 102506544: cytochrome c oxidase subunit 5a [K02264]
* 102515110: cytochrome c oxidase subunit 5b [K02265]
* 102524231: cytochrome c oxidase subunit 5b [K02265]
* 102511501: cytochrome c oxidase subunit 6a [K02266]
* 102512681: cytochrome c oxidase subunit 6a [K02266]
* 102517088: cytochrome c oxidase subunit 6a [K02266]
* 102506051: cytochrome c oxidase subunit 6b [K02267]
* 116666021: cytochrome c oxidase subunit 6b [K02267]
* 102514870: cytochrome c oxidase subunit 6c [K02268]
* COX7A2L (102507060): cytochrome c oxidase subunit 7a [K02270]
* 102509827: cytochrome c oxidase subunit 7a [K02270]
* 102511089: cytochrome c oxidase subunit 7a [K02270]
* 102506447: cytochrome c oxidase subunit 7b [K02271]
* 102509421: cytochrome c oxidase subunit 7b [K02271]
* 116662174: cytochrome c oxidase subunit 7c [K02272]
* 116666513: cytochrome c oxidase subunit 8 [K02273]
* ATP6V0B (102516340): V-type proton ATPase 21 kDa proteolipid subunit isoform X1 [K03661]
* ATP6AP1 (102521345): V-type H+-transporting ATPase S1 subunit [K03662]
* NDUFS4 (102524104): NADH dehydrogenase [ubiquinone] iron-sulfur protein 4, mitochondrial isoform X1 [K03937]
* NDUFS5 (102522662): NADH dehydrogenase [ubiquinone] iron-sulfur protein 5 [K03938]
* NDUFS6 (102510949): NADH dehydrogenase [ubiquinone] iron-sulfur protein 6, mitochondrial [K03939]
* 102510141: NADH dehydrogenase (ubiquinone) flavoprotein 3 [K03944]
* NDUFV3 (102521191): NADH dehydrogenase [ubiquinone] flavoprotein 3, mitochondrial isoform X1 [K03944]
* NDUFA1 (116662114): NADH dehydrogenase [ubiquinone] 1 alpha subcomplex subunit 1 [K03945]
* NDUFA2 (102523341): NADH dehydrogenase [ubiquinone] 1 alpha subcomplex subunit 2 [K03946]
* NDUFA3 (102515191): NADH dehydrogenase [ubiquinone] 1 alpha subcomplex subunit 3 [K03947]
* COXFA4L2 (102515165): NADH dehydrogenase [ubiquinone] 1 alpha subcomplex subunit 4-like 2 [K03948]
* COXFA4 (102516214): cytochrome c oxidase subunit NDUFA4 [K03948]
* NDUFA5 (102523689): NADH dehydrogenase [ubiquinone] 1 alpha subcomplex subunit 5 [K03949]
* NDUFA6 (102510956): NADH dehydrogenase [ubiquinone] 1 alpha subcomplex subunit 6 [K03950]
* NDUFA7 (102512695): NADH dehydrogenase [ubiquinone] 1 alpha subcomplex subunit 7 [K03951]
* NDUFA8 (102505652): NADH dehydrogenase [ubiquinone] 1 alpha subcomplex subunit 8 isoform X1 [K03952]
* NDUFA9 (102510326): NADH dehydrogenase [ubiquinone] 1 alpha subcomplex subunit 9, mitochondrial [K03953]
* NDUFA10 (102509936): NADH dehydrogenase [ubiquinone] 1 alpha subcomplex subunit 10, mitochondrial isoform X1 [K03954]
* NDUFAB1 (102512974): acyl carrier protein, mitochondrial [K03955]
* NDUFA11 (102504715): NADH dehydrogenase [ubiquinone] 1 alpha subcomplex subunit 11 [K03956]
* NDUFB1 (102511004): NADH dehydrogenase [ubiquinone] 1 beta subcomplex subunit 1 [K03957]
* 116664480: NADH dehydrogenase (ubiquinone) 1 beta subcomplex subunit 1 [K03957]
* 116666587: NADH dehydrogenase (ubiquinone) 1 beta subcomplex subunit 1 [K03957]
* NDUFB2 (102523839): NADH dehydrogenase [ubiquinone] 1 beta subcomplex subunit 2, mitochondrial [K03958]
* NDUFB3 (102508877): NADH dehydrogenase [ubiquinone] 1 beta subcomplex subunit 3 [K03959]
* NDUFB4 (102506336): NADH dehydrogenase [ubiquinone] 1 beta subcomplex subunit 4 [K03960]
* NDUFB5 (102521082): NADH dehydrogenase [ubiquinone] 1 beta subcomplex subunit 5, mitochondrial [K03961]
* NDUFB6 (102504305): NADH dehydrogenase [ubiquinone] 1 beta subcomplex subunit 6 [K03962]
* NDUFB7 (102519500): NADH dehydrogenase [ubiquinone] 1 beta subcomplex subunit 7 [K03963]
* NDUFB8 (102507693): NADH dehydrogenase [ubiquinone] 1 beta subcomplex subunit 8, mitochondrial [K03964]
* NDUFB9 (102518585): NADH dehydrogenase [ubiquinone] 1 beta subcomplex subunit 9 [K03965]
* NDUFB10 (102522078): NADH dehydrogenase [ubiquinone] 1 beta subcomplex subunit 10 [K03966]
* NDUFC1 (102522956): NADH dehydrogenase [ubiquinone] 1 subunit C1, mitochondrial [K03967]
* NDUFC2 (102517243): NADH dehydrogenase [ubiquinone] 1 subunit C2 [K03968]
* 102524306: cytochrome c [K08738]
* 116663281: cytochrome c [K08738]
* 116663681: cytochrome c [K08738]
* NDUFA12 (102518907): NADH dehydrogenase [ubiquinone] 1 alpha subcomplex subunit 12 [K11352]
* 102520409: NADH dehydrogenase (ubiquinone) 1 alpha subcomplex subunit 12 [K11352]
* NDUFA13 (102503878): NADH dehydrogenase [ubiquinone] 1 alpha subcomplex subunit 13 [K11353]
* LHPP (102521918): phospholysine phosphohistidine inorganic pyrophosphate phosphatase [K11725; EC 3.6.1.1, 3.1.3.-]

Name of this pathway: Oxidative phosphorylation - Camelus ferus (Wild Bactrian camel)
KEGG pathway cfr00190
Class: Metabolism > Energy metabolism

[Modules complete in this genome]
* NADH:ubiquinone oxidoreductase, mitochondria (M00142)
* NADH dehydrogenase (ubiquinone) Fe-S protein/flavoprotein complex, mitochondria (M00143)
* NADH dehydrogenase (ubiquinone) 1 alpha subcomplex (M00146)
* Succinate dehydrogenase (ubiquinone) (M00148)
* Cytochrome bc1 complex respiratory unit (M00151)
* Cytochrome bc1 complex (M00152)
* Cytochrome c oxidase (M00154)
* F-type ATPase, eukaryotes (M00158)
* V-type ATPase, eukaryotes (M00160)
